D-tagatose 6-phosphate degradation in Cedecea neteri

Class: Carbohydrate metabolism. Proteins placed by automatic annotation (unreviewed entries).

Sub-pathway: D-glyceraldehyde 3-phosphate and glycerone phosphate from D-tagatose 6-phosphate
Step 2 of 2: tagatose-bisphosphate aldolase (EC 4.1.2.40). Genes: kbaY (JT31_02305, A0A089PT27)
  D-tagatofuranose 1,6-bisphosphate = D-glyceraldehyde 3-phosphate + dihydroxyacetone phosphate [RHEA:22948]

Not placed at a step:
Other members. Genes: kbaY (JT31_10260, A0A089PY57), JT31_10225 (A0A089Q196)
